Chitin degradation in Cedecea neteri

Class: Glycan degradation. Proteins placed by automatic annotation (unreviewed entries).

Member: chitin disaccharide deacetylase (EC 3.5.1.105). Genes: chbG (JT31_04660, A0A089Q0C3)
  N,N'-diacetylchitobiose + H2O = N-acetyl-beta-D-glucosaminyl-(1->4)-D-glucosamine + acetate [RHEA:27469]
  diacetylchitobiose-6'-phosphate + H2O = N'-monoacetylchitobiose-6'-phosphate + acetate [RHEA:35083]
